Pyridoxal 5'-phosphate biosynthesis in Desulfomicrobium apsheronum

Class: Cofactor biosynthesis. Proteins placed by automatic annotation (unreviewed entries).

Member: pyridoxal 5'-phosphate synthase (glutamine hydrolyzing) (EC 4.3.3.6). Genes: pdxS (SAMN04488082_12611, A0A1I3ZQP9)
  aldehydo-D-ribose 5-phosphate + D-glyceraldehyde 3-phosphate + L-glutamine = pyridoxal 5'-phosphate + L-glutamate + phosphate + 3 H2O + H(+) [RHEA:31507]
Member: pyridoxal 5'-phosphate synthase (glutamine hydrolyzing) (EC 4.3.3.6); glutaminase (EC 3.5.1.2). Genes: pdxT (SAMN04488082_12610, A0A1I3ZQ10)
  aldehydo-D-ribose 5-phosphate + D-glyceraldehyde 3-phosphate + L-glutamine = pyridoxal 5'-phosphate + L-glutamate + phosphate + 3 H2O + H(+) [RHEA:31507]
  L-glutamine + H2O = L-glutamate + NH4(+) [RHEA:15889]
